1-deoxy-D-xylulose 5-phosphate biosynthesis in Photorhabdus namnaonensis

Class: Metabolic intermediate biosynthesis. Proteins placed by automatic annotation (unreviewed entries).

Sub-pathway: 1-deoxy-D-xylulose 5-phosphate from D-glyceraldehyde 3-phosphate and pyruvate
Step 1 of 1: 1-deoxy-D-xylulose-5-phosphate synthase (EC 2.2.1.7). Genes: dxs (Phpb_00889, A0A1B8YML3)
  D-glyceraldehyde 3-phosphate + pyruvate + H(+) = 1-deoxy-D-xylulose 5-phosphate + CO2 [RHEA:12605]
